Protein modification > phosphorylation > protein serine/threonine phosphatase superfamily > PPP Fe-Zn-dependent phosphatase families > PP2A-class  phosphatase complexes > regulatory component B2
Chenopodium quinoa, MapMan bin assignment (PLAZA 5.0)

Identifier: 18.4.25.1.2.4
Parent bin: Protein modification > phosphorylation > protein serine/threonine phosphatase superfamily > PPP Fe-Zn-dependent phosphatase families > PP2A-class  phosphatase complexes

Genes assigned to this bin (4):
- AUR62004847
- AUR62041198
- AUR62043784
- LOC110704566 (serine/threonine protein phosphatase 2A regulatory subunit B''beta-like)
